# Cell wall organisation > Casparian strip formation > regulatory protein (ESB1)

Organism: Ananas comosus
Source: MapMan bin assignment (PLAZA 5.0)

Genes assigned to this bin (2):
- LOC109724164 (dirigent protein 24-like)
- LOC109720645 (dirigent protein 25-like)

Identifier: 21.10.2
Parent bin: Cell wall organisation > Casparian strip formation
